Organism: Homo sapiens
Category: Drug Action

Reactions among these elements:
1. Arachidonic acid + 2 Oxygen => Prostaglandin G2; catalyst: Prostaglandin G/H synthase 1 (PTGS1), Prostaglandin G/H synthase 2 (PTGS2)
2. Prostaglandin G2 => Prostaglandin H2 + Water; catalyst: Prostaglandin G/H synthase 1 (PTGS1), Prostaglandin G/H synthase 2 (PTGS2)
3. Prostaglandin H2 => Thromboxane A2; catalyst: Thromboxane-A synthase  (TBXAS1)
4. Prostaglandin H2 => Prostaglandin I2; catalyst: Prostacyclin synthase (PTGIS)
5. Prostaglandin H2 => Prostaglandin E2; catalyst: Prostaglandin E synthase (PTGES)
6. Arachidonic acid => Prostaglandin G2; catalyst: Prostaglandin G/H synthase 1 (PTGS1), Prostaglandin G/H synthase 2 (PTGS2)
7. Arachidonic acid => Prostaglandin H2; catalyst: Prostaglandin G/H synthase 1 (PTGS1), Prostaglandin G/H synthase 2 (PTGS2)

Proteins:
Prostaglandin G/H synthase 1 (PTGS1, P23219); Prostaglandin G/H synthase 2 (PTGS2, P35354); Prostaglandin E synthase (PTGES, O14684); Prostacyclin synthase (PTGIS, Q16647); Thromboxane-A synthase (TBXAS1, P24557); Cytosolic phospholipase A2 (PLA2G4A, P47712)

Compounds and other labels in the diagram:
Acceptor; Arachidonic acid; Calcium; Glutathione; Inhibition; Ketoprofen; Oxygen; Prostaglandin E2; Prostaglandin G2; Prostaglandin H2; Prostaglandin I2; Prostaglandins; Reduced acceptor; Thromboxane A2; Water

Summary:
Ketoprofen is an NSAID used to treat rheumatoid arthritis, osteoarthritis, ankylosing spondylitis, dysmenorrhea, mild to moderate muscle pain, postoperative pain, and postpartum pain. Ketoprofen possesses anti-inflammatory, analgesic and antipyretic activity. It targets the prostaglandin G/H synthase-1 (COX-1) and prostaglandin G/H synthase-2 (COX-2) in the cyclooxygenase pathway. The cyclooxygenase pathway begins in the cytosol with phospholipids being converted into arachidonic acid by the action of phospholipase A2. The rest of the pathway occurs on the endoplasmic reticulum membrane, where prostaglandin G/H synthase 1 & 2 converts arachidonic acid into prostaglandin H2. Prostaglandin H2 can either be converted into thromboxane A2 via thromboxane A synthase, prostacyclin/prostaglandin I2 via prostacyclin synthase or prostaglandin E2 via prostaglandin E synthase. COX-2 is an inducible enzyme, and during inflammation, it is responsible for prostaglandin synthesis. It leads to the formation of prostaglandin E2 which is responsible for contributing to the inflammatory response by activating immune cells and for increasing pain sensation by acting on pain fibers. Ketoprofen inhibits the action of COX-1 and COX-2 on the endoplasmic reticulum membrane. This reduces the formation of prostaglandin H2 and therefore, prostaglandin E2 (PGE2). The low concentration of prostaglandin E2 attenuates the effect it has on stimulating immune cells and pain fibers, consequently reducing inflammation and pain. Fever is triggered by inflammatory and infectious diseases. Cytokines are produced in the central nervous system (CNS) during an inflammatory response. These cytokines induce COX-2 production that increases the synthesis of prostaglandin, specifically prostaglandin E2 which adjusts hypothalamic temperature control by increasing heat production. Because ketoprofen decreases PGE2 in the CNS, it has an antipyretic effect. Antipyretic effects results in an increased peripheral blood flow, vasodilation, and subsequent heat dissipation.

References:
PMID 29126136, PMID 3526298, PMID 16274258

Pathway: Ketoprofen NSAID Action Pathway (PW126119)